Cell Envelope Biosynthesis in Paraglaciecola psychrophila 170
Subsystem of EMBL GEMs Paraglaciecola psychrophila 170, a genome-scale metabolic model of Paraglaciecola psychrophila 170. It holds 104 reactions and 37 genes.
The model file names no subsystems; reactions are grouped by the subsystem or pathway that their identifiers have in BiGG, VMH, KEGG or MetaCyc, so a group may be only a fragment of its pathway.

1. 3-oxoacyl-[acyl-carrier-protein] reductase (n-C4:0) (3OAR40), EC 1.1.1.100
   Acetoacetyl-ACP + H+ + Nicotinamide adenine dinucleotide phosphate - reduced <=> (3R)-3-Hydroxyacyl-[acyl-carrier protein] + Nicotinamide adenine dinucleotide phosphate  (cytosol)
   Genes: WP_007634557.1 or WP_007635486.1 or WP_007637857.1 or WP_007639788.1 or WP_015431104.1

2. 3-hydroxyacyl-[acyl-carrier-protein] dehydratase (n-C4:0) (3HAD40), EC 4.2.1.58
   (3R)-3-Hydroxyacyl-[acyl-carrier protein] => But-2-enoyl-[acyl-carrier protein] + H2O  (cytosol)
   Genes: WP_007635638.1 or WP_007641216.1

3. Enoyl-[acyl-carrier-protein] reductase (NADH) (n-C4:0) (EAR40x), EC 2.3.1.-
   But-2-enoyl-[acyl-carrier protein] + H+ + Nicotinamide adenine dinucleotide - reduced => Butyryl-ACP (n-C4:0ACP) + Nicotinamide adenine dinucleotide  (cytosol)

4. 3-oxoacyl-[acyl-carrier-protein] synthase (n-C6:0) (3OAS60), EC 2.3.1.86
   Butyryl-ACP (n-C4:0ACP) + H+ + Malonyl-[acyl-carrier protein] => 3-Oxohexanoyl-[acyl-carrier protein] + Acyl carrier protein + CO2  (cytosol)
   Genes: WP_007635488.1 or WP_007639436.1 or WP_007641021.1

5. 3-oxoacyl-[acyl-carrier-protein] reductase (n-C6:0) (3OAR60), EC 2.3.1.86
   3-Oxohexanoyl-[acyl-carrier protein] + H+ + Nicotinamide adenine dinucleotide phosphate - reduced <=> (R)-3-Hydroxyhexanoyl-[acyl-carrier protein] + Nicotinamide adenine dinucleotide phosphate  (cytosol)
   Genes: WP_007634557.1 or WP_007635486.1 or WP_007637857.1 or WP_007639788.1 or WP_015431104.1

6. 3-hydroxyacyl-[acyl-carrier-protein] dehydratase (n-C6:0) (3HAD60), EC 4.2.1.59
   (R)-3-Hydroxyhexanoyl-[acyl-carrier protein] => H2O + Trans-Hex-2-enoyl-[acyl-carrier protein]  (cytosol)
   Genes: WP_007635638.1 or WP_007641216.1

7. Enoyl-[acyl-carrier-protein] reductase (NADH) (n-C6:0) (EAR60x), EC 2.3.1.-
   H+ + Nicotinamide adenine dinucleotide - reduced + Trans-Hex-2-enoyl-[acyl-carrier protein] => Hexanoyl-ACP (n-C6:0ACP) + Nicotinamide adenine dinucleotide  (cytosol)

8. 3-oxoacyl-[acyl-carrier-protein] synthase (n-C8:0) (3OAS80), EC 2.3.1.86
   H+ + Hexanoyl-ACP (n-C6:0ACP) + Malonyl-[acyl-carrier protein] => 3-Oxooctanoyl-[acyl-carrier protein] + Acyl carrier protein + CO2  (cytosol)
   Genes: WP_007635488.1 or WP_007639436.1 or WP_007641021.1

9. 3-oxoacyl-[acyl-carrier-protein] reductase (n-C8:0) (3OAR80), EC 2.3.1.86
   3-Oxooctanoyl-[acyl-carrier protein] + H+ + Nicotinamide adenine dinucleotide phosphate - reduced <=> (R)-3-Hydroxyoctanoyl-[acyl-carrier protein] + Nicotinamide adenine dinucleotide phosphate  (cytosol)
   Genes: WP_007634557.1 or WP_007635486.1 or WP_007637857.1 or WP_007639788.1 or WP_015431104.1

10. 3-hydroxyacyl-[acyl-carrier-protein] dehydratase (n-C8:0) (3HAD80), EC 4.2.1.59
   (R)-3-Hydroxyoctanoyl-[acyl-carrier protein] => H2O + Trans-Oct-2-enoyl-[acyl-carrier protein]  (cytosol)
   Genes: WP_007635638.1 or WP_007641216.1

11. Enoyl-[acyl-carrier-protein] reductase (NADH) (n-C8:0) (EAR80x), EC 2.3.1.-
   H+ + Nicotinamide adenine dinucleotide - reduced + Trans-Oct-2-enoyl-[acyl-carrier protein] => Nicotinamide adenine dinucleotide + Octanoyl-ACP (n-C8:0ACP)  (cytosol)

12. 3-oxoacyl-[acyl-carrier-protein] synthase (n-C10:0) (3OAS100), EC 2.3.1.86
   H+ + Malonyl-[acyl-carrier protein] + Octanoyl-ACP (n-C8:0ACP) => 3-Oxodecanoyl-[acyl-carrier protein] + Acyl carrier protein + CO2  (cytosol)
   Genes: WP_007635488.1 or WP_007639436.1 or WP_007641021.1

13. 3-oxoacyl-[acyl-carrier-protein] reductase (n-C10:0) (3OAR100), EC 2.3.1.86
   3-Oxodecanoyl-[acyl-carrier protein] + H+ + Nicotinamide adenine dinucleotide phosphate - reduced <=> (R)-3-Hydroxydecanoyl-[acyl-carrier protein] + Nicotinamide adenine dinucleotide phosphate  (cytosol)
   Genes: WP_007634557.1 or WP_007635486.1 or WP_007637857.1 or WP_007639788.1 or WP_015431104.1

14. 3-hydroxyacyl-[acyl-carrier-protein] dehydratase (n-C10:0) (3HAD100), EC 4.2.1.59
   (R)-3-Hydroxydecanoyl-[acyl-carrier protein] => H2O + Trans-Dec-2-enoyl-[acyl-carrier protein]  (cytosol)
   Genes: WP_007635638.1 or WP_007641216.1

15. Trans-2-decenoyl-ACP isomerase (T2DECAI)
   Trans-Dec-2-enoyl-[acyl-carrier protein] <=> Cis-dec-3-enoyl-[acyl-carrier protein] (n-C10:1)  (cytosol)
   Genes: WP_007635638.1

16. 3-oxoacyl-[acyl-carrier-protein] synthase (n-C12:1) (3OAS121), EC 2.3.1.41
   Cis-dec-3-enoyl-[acyl-carrier protein] (n-C10:1) + H+ + Malonyl-[acyl-carrier protein] => 3-oxo-cis-dodec-5-enoyl-[acyl-carrier protein] + Acyl carrier protein + CO2  (cytosol)
   Genes: WP_007639436.1 or WP_007641021.1

17. 3-oxoacyl-[acyl-carrier-protein] reductase (n-C12:1) (3OAR121), EC 1.1.1.100
   3-oxo-cis-dodec-5-enoyl-[acyl-carrier protein] + H+ + Nicotinamide adenine dinucleotide phosphate - reduced => (R)-3-hydroxy-cis-dodec-5-enoyl-[acyl-carrier protein] + Nicotinamide adenine dinucleotide phosphate  (cytosol)
   Genes: WP_007634557.1 or WP_007635486.1 or WP_007637857.1 or WP_007639788.1 or WP_015431104.1

18. 3-hydroxyacyl-[acyl-carrier-protein] dehydratase (n-C12:1) (3HAD121), EC 4.2.1.61
   (R)-3-hydroxy-cis-dodec-5-enoyl-[acyl-carrier protein] => H2O + Trans-3-cis-5-dodecenoyl-[acyl-carrier protein]  (cytosol)
   Genes: WP_007635638.1 or WP_007641216.1

19. Enoyl-[acyl-carrier-protein] reductase (NADPH) (n-C12:1) (EAR121y), EC 1.3.1.10
   H+ + Nicotinamide adenine dinucleotide phosphate - reduced + Trans-3-cis-5-dodecenoyl-[acyl-carrier protein] => Cis-dodec-5-enoyl-[acyl-carrier protein] (n-C12:1) + Nicotinamide adenine dinucleotide phosphate  (cytosol)

20. 3-oxoacyl-[acyl-carrier-protein] synthase (n-C14:1) (3OAS141), EC 2.3.1.41
   Cis-dodec-5-enoyl-[acyl-carrier protein] (n-C12:1) + H+ + Malonyl-[acyl-carrier protein] => 3-oxo-cis-myristol-7-eoyl-[acyl-carrier protein] + Acyl carrier protein + CO2  (cytosol)
   Genes: WP_007639436.1 or WP_007641021.1

21. 3-oxoacyl-[acyl-carrier-protein] reductase (n-C14:1) (3OAR141), EC 1.1.1.100
   3-oxo-cis-myristol-7-eoyl-[acyl-carrier protein] + H+ + Nicotinamide adenine dinucleotide phosphate - reduced => (R)-3-hydroxy-cis-myristol-7-eoyl-[acyl-carrier protein] + Nicotinamide adenine dinucleotide phosphate  (cytosol)
   Genes: WP_007634557.1 or WP_007635486.1 or WP_007637857.1 or WP_007639788.1 or WP_015431104.1

22. 3-hydroxyacyl-[acyl-carrier-protein] dehydratase (n-C14:1) (3HAD141), EC 4.2.1.61
   (R)-3-hydroxy-cis-myristol-7-eoyl-[acyl-carrier protein] => H2O + Trans-3-cis-7-myristoleoyl-[acyl-carrier protein]  (cytosol)
   Genes: WP_007635638.1 or WP_007641216.1

23. Enoyl-[acyl-carrier-protein] reductase (NADH) (n-C14:1) (EAR141x), EC 1.3.1.9
   H+ + Nicotinamide adenine dinucleotide - reduced + Trans-3-cis-7-myristoleoyl-[acyl-carrier protein] => Nicotinamide adenine dinucleotide + Cis-tetradec-7-enoyl-[acyl-carrier protein] (n-C14:1)  (cytosol)

24. 3-oxoacyl-[acyl-carrier-protein] synthase (n-C16:1) (3OAS161), EC 2.3.1.41
   H+ + Malonyl-[acyl-carrier protein] + Cis-tetradec-7-enoyl-[acyl-carrier protein] (n-C14:1) => 3-oxo-cis-palm-9-eoyl-[acyl-carrier protein] + Acyl carrier protein + CO2  (cytosol)
   Genes: WP_007639436.1 or WP_007641021.1

25. 3-oxoacyl-[acyl-carrier-protein] reductase (n-C16:1) (3OAR161), EC 1.1.1.100
   3-oxo-cis-palm-9-eoyl-[acyl-carrier protein] + H+ + Nicotinamide adenine dinucleotide phosphate - reduced => (R)-3-hydroxy-cis-palm-9-eoyl-[acyl-carrier protein] + Nicotinamide adenine dinucleotide phosphate  (cytosol)
   Genes: WP_007634557.1 or WP_007635486.1 or WP_007637857.1 or WP_007639788.1 or WP_015431104.1

26. 3-hydroxyacyl-[acyl-carrier-protein] dehydratase (n-C16:1) (3HAD161), EC 4.2.1.61
   (R)-3-hydroxy-cis-palm-9-eoyl-[acyl-carrier protein] => H2O + Trans-3-cis-9-palmitoleoyl-[acyl-carrier protein]  (cytosol)
   Genes: WP_007635638.1 or WP_007641216.1

27. Enoyl-[acyl-carrier-protein] reductase (NADH) (n-C16:1) (EAR161x), EC 1.3.1.9
   H+ + Nicotinamide adenine dinucleotide - reduced + Trans-3-cis-9-palmitoleoyl-[acyl-carrier protein] => Cis-hexadec-9-enoyl-[acyl-carrier protein] (n-C16:1) + Nicotinamide adenine dinucleotide  (cytosol)

28. 3-oxoacyl-[acyl-carrier-protein] synthase (n-C18:1) (3OAS181), EC 2.3.1.179
   H+ + Cis-hexadec-9-enoyl-[acyl-carrier protein] (n-C16:1) + Malonyl-[acyl-carrier protein] => 3-oxo-cis-vacc-11-enoyl-[acyl-carrier protein] + Acyl carrier protein + CO2  (cytosol)
   Genes: WP_007635488.1 or WP_007639436.1 or WP_007641021.1

29. 3-oxoacyl-[acyl-carrier-protein] reductase (n-C18:1) (3OAR181), EC 1.1.1.100
   3-oxo-cis-vacc-11-enoyl-[acyl-carrier protein] + H+ + Nicotinamide adenine dinucleotide phosphate - reduced => (R)-3-hydroxy-cis-vacc-11-enoyl-[acyl-carrier protein] + Nicotinamide adenine dinucleotide phosphate  (cytosol)
   Genes: WP_007634557.1 or WP_007635486.1 or WP_007637857.1 or WP_007639788.1 or WP_015431104.1

30. 3-hydroxyacyl-[acyl-carrier-protein] dehydratase (n-C18:1) (3HAD181), EC 4.2.1.61
   (R)-3-hydroxy-cis-vacc-11-enoyl-[acyl-carrier protein] => H2O + Trans-3-cis-11-vacceoyl-[acyl-carrier protein]  (cytosol)
   Genes: WP_007635638.1 or WP_007641216.1

31. Enoyl-[acyl-carrier-protein] reductase (NADH) (n-C18:1) (EAR181x), EC 1.3.1.9
   H+ + Nicotinamide adenine dinucleotide - reduced + Trans-3-cis-11-vacceoyl-[acyl-carrier protein] => Nicotinamide adenine dinucleotide + Cis-octadec-11-enoyl-[acyl-carrier protein] (n-C18:1)  (cytosol)

32. Acyl-[acyl-carrier-protein] synthetase  (n-C14:1) (AACPS2), EC 6.2.1.20
   Acyl carrier protein + ATP + Tetradecenoate (n-C14:1) => AMP + Diphosphate + Cis-tetradec-7-enoyl-[acyl-carrier protein] (n-C14:1)  (cytosol)

33. Fatty-acyl-ACP hydrolase (FA141ACPHi), EC 3.1.2.14
   H2O + Cis-tetradec-7-enoyl-[acyl-carrier protein] (n-C14:1) => Acyl carrier protein + H+ + Tetradecenoate (n-C14:1)  (cytosol)
   Genes: WP_007638110.1

34. Acyl-[acyl-carrier-protein] synthetase  (n-C16:1) (AACPS4)
   Acyl carrier protein + ATP + Hexadecenoate (n-C16:1) => AMP + Cis-hexadec-9-enoyl-[acyl-carrier protein] (n-C16:1) + Diphosphate  (cytosol)

35. Fatty-acyl-ACP hydrolase (FA161ACPHi), EC 3.1.2.14
   H2O + Cis-hexadec-9-enoyl-[acyl-carrier protein] (n-C16:1) => Acyl carrier protein + H+ + Hexadecenoate (n-C16:1)  (cytosol)
   Genes: WP_007638110.1

36. Acyl-[acyl-carrier-protein] synthetase  (n-C18:1) (AACPS5)
   Acyl carrier protein + ATP + Octadecenoate (n-C18:1) => AMP + Cis-octadec-11-enoyl-[acyl-carrier protein] (n-C18:1) + Diphosphate  (cytosol)

37. Acyl-[acyl-carrier-protein] synthetase  (n-C18:0) (AACPS6), EC 6.2.1.20
   Acyl carrier protein + ATP + Octadecanoate (n-C18:0) => AMP + Octadecanoyl-ACP (n-C18:0ACP) + Diphosphate  (cytosol)

38. Acyl-[acyl-carrier-protein] synthetase  (n-C12:0) (AACPS7), EC 6.2.1.
   Acyl carrier protein + ATP + Dodecanoate (n-C12:0) => AMP + Dodecanoyl-ACP (n-C12:0ACP) + Diphosphate  (cytosol)

39. 3-oxoacyl-[acyl-carrier-protein] synthase (n-C14:0) (3OAS140), EC 2.3.1.86
   Dodecanoyl-ACP (n-C12:0ACP) + H+ + Malonyl-[acyl-carrier protein] => 3-Oxotetradecanoyl-[acyl-carrier protein] + Acyl carrier protein + CO2  (cytosol)
   Genes: WP_007635488.1 or WP_007639436.1 or WP_007641021.1

40. 3-oxoacyl-[acyl-carrier-protein] reductase (n-C14:0) (3OAR140), EC 2.3.1.86
   3-Oxotetradecanoyl-[acyl-carrier protein] + H+ + Nicotinamide adenine dinucleotide phosphate - reduced <=> (R)-3-Hydroxytetradecanoyl-[acyl-carrier protein] + Nicotinamide adenine dinucleotide phosphate  (cytosol)
   Genes: WP_007634557.1 or WP_007635486.1 or WP_007637857.1 or WP_007639788.1 or WP_015431104.1

41. 3-hydroxyacyl-[acyl-carrier-protein] dehydratase (n-C14:0) (3HAD140), EC 4.2.1.59
   (R)-3-Hydroxytetradecanoyl-[acyl-carrier protein] => H2O + Trans-Tetradec-2-enoyl-[acyl-carrier protein]  (cytosol)
   Genes: WP_007635638.1 or WP_007641216.1

42. Enoyl-[acyl-carrier-protein] reductase (NADH) (n-C14:0) (EAR140x), EC 2.3.1.-
   H+ + Nicotinamide adenine dinucleotide - reduced + Trans-Tetradec-2-enoyl-[acyl-carrier protein] => Myristoyl-ACP (n-C14:0ACP) + Nicotinamide adenine dinucleotide  (cytosol)

43. 3-oxoacyl-[acyl-carrier-protein] synthase (n-C16:0) (3OAS160), EC 2.3.1.86
   H+ + Malonyl-[acyl-carrier protein] + Myristoyl-ACP (n-C14:0ACP) => 3-Oxohexadecanoyl-[acyl-carrier protein] + Acyl carrier protein + CO2  (cytosol)
   Genes: WP_007635488.1 or WP_007639436.1 or WP_007641021.1

44. 3-oxoacyl-[acyl-carrier-protein] reductase (n-C16:0) (3OAR160), EC 2.3.1.86
   3-Oxohexadecanoyl-[acyl-carrier protein] + H+ + Nicotinamide adenine dinucleotide phosphate - reduced <=> R-3-hydroxypalmitoyl-[acyl-carrier protein] + Nicotinamide adenine dinucleotide phosphate  (cytosol)
   Genes: WP_007634557.1 or WP_007635486.1 or WP_007637857.1 or WP_007639788.1 or WP_015431104.1

45. 3-hydroxyacyl-[acyl-carrier-protein] dehydratase (n-C16:0) (3HAD160), EC 4.2.1.59
   R-3-hydroxypalmitoyl-[acyl-carrier protein] => H2O + Trans-Hexadec-2-enoyl-[acyl-carrier protein]  (cytosol)
   Genes: WP_007635638.1 or WP_007641216.1

46. Enoyl-[acyl-carrier-protein] reductase (NADH) (n-C16:0) (EAR160x), EC 1.3.1.9
   H+ + Nicotinamide adenine dinucleotide - reduced + Trans-Hexadec-2-enoyl-[acyl-carrier protein] => Nicotinamide adenine dinucleotide + Palmitoyl-ACP (n-C16:0ACP)  (cytosol)

47. 3-oxoacyl-[acyl-carrier-protein] synthase (n-C18:0) (3OAS180), EC 2.3.1.41
   H+ + Malonyl-[acyl-carrier protein] + Palmitoyl-ACP (n-C16:0ACP) => 3-Oxooctadecanoyl-[acyl-carrier protein] + Acyl carrier protein + CO2  (cytosol)
   Genes: WP_007635488.1 or WP_007639436.1 or WP_007641021.1

48. 3-oxoacyl-[acyl-carrier-protein] reductase (n-C18:0) (3OAR180), EC 1.1.1.100
   3-Oxooctadecanoyl-[acyl-carrier protein] + H+ + Nicotinamide adenine dinucleotide phosphate - reduced <=> (R)-3-Hydroxyoctadecanoyl-[acyl-carrier protein] + Nicotinamide adenine dinucleotide phosphate  (cytosol)
   Genes: WP_007634557.1 or WP_007635486.1 or WP_007637857.1 or WP_007639788.1 or WP_015431104.1

49. 3-hydroxyacyl-[acyl-carrier-protein] dehydratase (n-C18:0) (3HAD180), EC 4.2.1.61
   (R)-3-Hydroxyoctadecanoyl-[acyl-carrier protein] => H2O + Trans-octadec-2-enoyl-[acyl-carrier protein]  (cytosol)
   Genes: WP_007635638.1 or WP_007641216.1

50. Enoyl-[acyl-carrier-protein] reductase (NADH) (n-C18:0) (EAR180x), EC 1.3.1.9
   H+ + Nicotinamide adenine dinucleotide - reduced + Trans-octadec-2-enoyl-[acyl-carrier protein] => Nicotinamide adenine dinucleotide + Octadecanoyl-ACP (n-C18:0ACP)  (cytosol)

51. Acyl-[acyl-carrier-protein] synthetase  (n-C10:0) (AACPS8), EC 6.2.1.20
   Acyl carrier protein + ATP + Decanoate (n-C10:0) => AMP + Decanoyl-ACP (n-C10:0ACP) + Diphosphate  (cytosol)

52. 3-oxoacyl-[acyl-carrier-protein] synthase (n-C12:0) (3OAS120), EC 2.3.1.86
   Decanoyl-ACP (n-C10:0ACP) + H+ + Malonyl-[acyl-carrier protein] => 3-Oxododecanoyl-[acyl-carrier protein] + Acyl carrier protein + CO2  (cytosol)
   Genes: WP_007635488.1 or WP_007639436.1 or WP_007641021.1

53. 3-oxoacyl-[acyl-carrier-protein] reductase (n-C12:0) (3OAR120), EC 2.3.1.86
   3-Oxododecanoyl-[acyl-carrier protein] + H+ + Nicotinamide adenine dinucleotide phosphate - reduced <=> (R)-3-Hydroxydodecanoyl-[acyl-carrier protein] + Nicotinamide adenine dinucleotide phosphate  (cytosol)
   Genes: WP_007634557.1 or WP_007635486.1 or WP_007637857.1 or WP_007639788.1 or WP_015431104.1

54. 3-hydroxyacyl-[acyl-carrier-protein] dehydratase (n-C12:0) (3HAD120), EC 4.2.1.59
   (R)-3-Hydroxydodecanoyl-[acyl-carrier protein] => H2O + Trans-Dodec-2-enoyl-[acyl-carrier protein]  (cytosol)
   Genes: WP_007635638.1 or WP_007641216.1

55. Enoyl-[acyl-carrier-protein] reductase (NADH) (n-C12:0) (EAR120x), EC 2.3.1.-
   H+ + Nicotinamide adenine dinucleotide - reduced + Trans-Dodec-2-enoyl-[acyl-carrier protein] => Dodecanoyl-ACP (n-C12:0ACP) + Nicotinamide adenine dinucleotide  (cytosol)

56. Fatty-acyl-ACP hydrolase (FA120ACPHi), EC 3.1.2.21
   Dodecanoyl-ACP (n-C12:0ACP) + H2O => Acyl carrier protein + Dodecanoate (n-C12:0) + H+  (cytosol)
   Genes: WP_007638110.1

57. Acyl-[acyl-carrier-protein] synthetase  (n-C8:0) (AACPS9), EC 6.2.1.
   Acyl carrier protein + ATP + Octanoate (n-C8:0) => AMP + Octanoyl-ACP (n-C8:0ACP) + Diphosphate  (cytosol)

58. Fatty-acyl-ACP hydrolase (FA80ACPHi), EC 3.1.2.21
   H2O + Octanoyl-ACP (n-C8:0ACP) => Acyl carrier protein + H+ + Octanoate (n-C8:0)  (cytosol)
   Genes: WP_007638110.1

59. Fatty-acyl-ACP hydrolase (FA100ACPHi), EC 3.1.2.21
   Decanoyl-ACP (n-C10:0ACP) + H2O => Acyl carrier protein + Decanoate (n-C10:0) + H+  (cytosol)
   Genes: WP_007638110.1

60. Fatty-acyl-ACP hydrolase (FA160ACPHi), EC 3.1.2.14
   H2O + Palmitoyl-ACP (n-C16:0ACP) => Acyl carrier protein + H+ + Hexadecanoate (n-C16:0)  (cytosol)
   Genes: WP_007638110.1

61. Fatty-acyl-ACP hydrolase (FA140ACPHi), EC 3.1.2.14
   H2O + Myristoyl-ACP (n-C14:0ACP) => Acyl carrier protein + H+ + Tetradecanoate (n-C14:0)  (cytosol)
   Genes: WP_007638110.1

62. D-alanine-D-alanine ligase (reversible) (ALAALAr), EC 6.3.2.4
   2 D-Alanine + ATP <=> ADP + D-Alanyl-D-alanine + H+ + Phosphate  (cytosol)
   Genes: WP_007640779.1

63. UDP-N-acetylmuramoyl-L-alanyl-D-glutamyl-meso-2,6-diaminopimeloyl-D-alanyl-D-alanine synthetase (UGMDDS), EC 6.3.2.10
   D-Alanyl-D-alanine + ATP + UDP-N-acetylmuramoyl-L-alanyl-D-gamma-glutamyl-meso-2,6-diaminopimelate => ADP + H+ + Phosphate + UDP-N-acetylmuramoyl-L-alanyl-D-glutamyl-meso-2,6-diaminopimeloyl-D-alanyl-D-alanine  (cytosol)
   Genes: WP_007640767.1

64. Phospho-N-acetylmuramoyl-pentapeptide-transferase (meso-2,6-diaminopimelate) (PAPPT3), EC 2.7.8.13
   Undecaprenyl phosphate + UDP-N-acetylmuramoyl-L-alanyl-D-glutamyl-meso-2,6-diaminopimeloyl-D-alanyl-D-alanine => Undecaprenyl-diphospho-N-acetylmuramoyl-L-alanyl-D-glutamyl-meso-2,6-diaminopimeloyl-D-alanyl-D-alanine + UMP  (cytosol)
   Genes: WP_007640769.1

65. UDP-N-acetylglucosamine-N-acetylmuramyl-(pentapeptide)pyrophosphoryl-undecaprenol N-acetylglucosamine transferase (UAGPT3), EC 2.4.1.227
   UDP-N-acetyl-D-glucosamine + Undecaprenyl-diphospho-N-acetylmuramoyl-L-alanyl-D-glutamyl-meso-2,6-diaminopimeloyl-D-alanyl-D-alanine => H+ + Undecaprenyl-diphospho-N-acetylmuramoyl-(N-acetylglucosamine)-L-ala-D-glu-meso-2,6-diaminopimeloyl-D-ala-D-ala + UDP  (cytosol)
   Genes: WP_007640775.1

66. Fatty-acid-CoA ligase (decanoate transport via vectoral Co-A coupling) (FACOAL100t2pp)
   ATP [cytosol] + Coenzyme A [cytosol] + Decanoate (n-C10:0) [periplasm] + H+ [periplasm] => AMP [cytosol] + Decanoyl-CoA (n-C10:0CoA) [cytosol] + H+ [cytosol] + Diphosphate [cytosol]
   Genes: WP_007635389.1 or WP_007636232.1 or WP_007637527.1 or WP_007641672.1 or WP_015431007.1

67. Fatty-acid-CoA thioesterase (decanoate) (FACOAE100), EC 3.1.2.2
   Decanoyl-CoA (n-C10:0CoA) + H2O => Coenzyme A + Decanoate (n-C10:0) + H+  (cytosol)
   Genes: WP_007635679.1

68. Fatty-acid-CoA ligase (dodecanoate transport via vectoral Co-A coupling) (FACOAL120t2pp)
   ATP [cytosol] + Coenzyme A [cytosol] + Dodecanoate (n-C12:0) [periplasm] + H+ [periplasm] => AMP [cytosol] + Dodecanoyl-CoA (n-C12:0CoA) [cytosol] + H+ [cytosol] + Diphosphate [cytosol]
   Genes: WP_007635389.1 or WP_007636232.1 or WP_007637527.1 or WP_007641672.1 or WP_015431007.1

69. Fatty-acid-CoA thioesterase (dodecanoate) (FACOAE120), EC 3.1.2.2
   Dodecanoyl-CoA (n-C12:0CoA) + H2O => Coenzyme A + Dodecanoate (n-C12:0) + H+  (cytosol)
   Genes: WP_007635679.1

70. Fatty-acid-CoA ligase (tetradecanoate transport via vectoral Co-A coupling) (FACOAL140t2pp)
   ATP [cytosol] + Coenzyme A [cytosol] + H+ [periplasm] + Tetradecanoate (n-C14:0) [periplasm] => AMP [cytosol] + H+ [cytosol] + Diphosphate [cytosol] + Tetradecanoyl-CoA (n-C14:0CoA) [cytosol]
   Genes: WP_007635389.1 or WP_007636232.1 or WP_007637527.1 or WP_007641672.1 or WP_015431007.1

71. Fatty-acid-CoA thioesterase (tetradecanoate) (FACOAE140), EC 3.1.2.2
   H2O + Tetradecanoyl-CoA (n-C14:0CoA) => Coenzyme A + H+ + Tetradecanoate (n-C14:0)  (cytosol)
   Genes: WP_007635679.1

72. Fatty-acid-CoA ligase (tetradecenoate transport via vectoral Co-A coupling) (FACOAL141t2pp)
   ATP [cytosol] + Coenzyme A [cytosol] + H+ [periplasm] + Tetradecenoate (n-C14:1) [periplasm] => AMP [cytosol] + H+ [cytosol] + Diphosphate [cytosol] + Tetradecenoyl-CoA (n-C14:1CoA) [cytosol]
   Genes: WP_007635389.1 or WP_007636232.1 or WP_007637527.1 or WP_015431007.1

73. Fatty-acid-CoA thioesterase (tetradecenoate) (FACOAE141)
   H2O + Tetradecenoyl-CoA (n-C14:1CoA) => Coenzyme A + H+ + Tetradecenoate (n-C14:1)  (cytosol)
   Genes: WP_007635679.1

74. Fatty-acid-CoA ligase (hexadecanoate transport via vectoral Co-A coupling) (FACOAL160t2pp)
   ATP [cytosol] + Coenzyme A [cytosol] + H+ [periplasm] + Hexadecanoate (n-C16:0) [periplasm] => AMP [cytosol] + H+ [cytosol] + Palmitoyl-CoA (n-C16:0CoA) [cytosol] + Diphosphate [cytosol]
   Genes: WP_007635389.1 or WP_007636232.1 or WP_007637527.1 or WP_007641672.1 or WP_015431007.1

75. Fatty-acid-CoA thioesterase (hexadecanoate) (FACOAE160), EC 3.1.2.22
   H2O + Palmitoyl-CoA (n-C16:0CoA) => Coenzyme A + H+ + Hexadecanoate (n-C16:0)  (cytosol)
   Genes: WP_007635679.1

76. Fatty-acid-CoA ligase (hexadecenoate transport via vectoral Co-A coupling) (FACOAL161t2pp)
   ATP [cytosol] + Coenzyme A [cytosol] + H+ [periplasm] + Hexadecenoate (n-C16:1) [periplasm] => AMP [cytosol] + H+ [cytosol] + Hexadecenoyl-CoA (n-C16:1CoA) [cytosol] + Diphosphate [cytosol]
   Genes: WP_007635389.1 or WP_007636232.1 or WP_007637527.1 or WP_015431007.1

77. Fatty-acid-CoA thioesterase (hexadecenoate) (FACOAE161)
   H2O + Hexadecenoyl-CoA (n-C16:1CoA) => Coenzyme A + H+ + Hexadecenoate (n-C16:1)  (cytosol)
   Genes: WP_007635679.1

78. Fatty-acid-CoA ligase (octadecanoate transport via vectoral Co-A coupling) (FACOAL180t2pp)
   ATP [cytosol] + Coenzyme A [cytosol] + H+ [periplasm] + Octadecanoate (n-C18:0) [periplasm] => AMP [cytosol] + H+ [cytosol] + Diphosphate [cytosol] + Stearoyl-CoA (n-C18:0CoA) [cytosol]
   Genes: WP_007635389.1 or WP_007636232.1 or WP_007637527.1 or WP_015431007.1

79. Fatty-acid-CoA thioesterase (octadecanoate) (FACOAE180), EC 3.1.2.2
   H2O + Stearoyl-CoA (n-C18:0CoA) => Coenzyme A + H+ + Octadecanoate (n-C18:0)  (cytosol)
   Genes: WP_007635679.1

80. Fatty-acid-CoA ligase (octadecenoate transport via vectoral Co-A coupling) (FACOAL181t2pp)
   ATP [cytosol] + Coenzyme A [cytosol] + H+ [periplasm] + Octadecenoate (n-C18:1) [periplasm] => AMP [cytosol] + H+ [cytosol] + Octadecenoyl-CoA (n-C18:1CoA) [cytosol] + Diphosphate [cytosol]
   Genes: WP_007635389.1 or WP_007636232.1 or WP_007637527.1 or WP_015431007.1

81. Fatty-acid-CoA thioesterase (octadecenoate) (FACOAE181)
   H2O + Octadecenoyl-CoA (n-C18:1CoA) => Coenzyme A + H+ + Octadecenoate (n-C18:1)  (cytosol)
   Genes: WP_007635679.1

82. Fatty-acid-CoA ligase (hexanoate transport via vectoral Co-A coupling) (FACOAL60t2pp)
   ATP [cytosol] + Coenzyme A [cytosol] + H+ [periplasm] + Hexanoate (n-C6:0) [periplasm] => AMP [cytosol] + H+ [cytosol] + Hexanoyl-CoA (n-C6:0CoA) [cytosol] + Diphosphate [cytosol]
   Genes: WP_007635389.1 or WP_007636232.1 or WP_007637527.1 or WP_007641672.1 or WP_015431007.1

83. Fatty-acid-CoA thioesterase (hexanoate) (FACOAE60)
   H2O + Hexanoyl-CoA (n-C6:0CoA) => Coenzyme A + H+ + Hexanoate (n-C6:0)  (cytosol)
   Genes: WP_007635679.1

84. Fatty-acid-CoA ligase (octanoate transport via vectoral Co-A coupling) (FACOAL80t2pp)
   ATP [cytosol] + Coenzyme A [cytosol] + H+ [periplasm] + Octanoate (n-C8:0) [periplasm] => AMP [cytosol] + H+ [cytosol] + Octanoyl-CoA (n-C8:0CoA) [cytosol] + Diphosphate [cytosol]
   Genes: WP_007635389.1 or WP_007636232.1 or WP_007637527.1 or WP_007641672.1 or WP_015431007.1

85. Fatty-acid-CoA thioesterase (octanoate) (FACOAE80)
   H2O + Octanoyl-CoA (n-C8:0CoA) => Coenzyme A + H+ + Octanoate (n-C8:0)  (cytosol)
   Genes: WP_007635679.1

86. Glucosamine-1-phosphate N-acetyltransferase (G1PACT), EC 2.3.1.157
   Acetyl-CoA + D-Glucosamine 1-phosphate => N-Acetyl-D-glucosamine 1-phosphate + Coenzyme A + H+  (cytosol)
   Genes: WP_007635704.1 or WP_007640494.1

87. UDP-N-acetylglucosamine diphosphorylase (UAGDP), EC 2.7.7.23
   N-Acetyl-D-glucosamine 1-phosphate + H+ + UTP => Diphosphate + UDP-N-acetyl-D-glucosamine  (cytosol)
   Genes: WP_007635704.1 or WP_007640494.1

88. UDP-N-acetylglucosamine 1-carboxyvinyltransferase (UAGCVT), EC 2.5.1.7
   Phosphoenolpyruvate + UDP-N-acetyl-D-glucosamine => Phosphate + UDP-N-acetyl-3-O-(1-carboxyvinyl)-D-glucosamine  (cytosol)
   Genes: WP_007641400.1

89. UDP-N-acetylenolpyruvoylglucosamine reductase (UAPGR), EC 1.3.1.98
   H+ + Nicotinamide adenine dinucleotide phosphate - reduced + UDP-N-acetyl-3-O-(1-carboxyvinyl)-D-glucosamine => Nicotinamide adenine dinucleotide phosphate + UDP-N-acetylmuramate  (cytosol)
   Genes: WP_081589080.1

90. UDP-N-acetylmuramoyl-L-alanine synthetase (UAMAS), EC 6.3.2.8
   L-Alanine + ATP + UDP-N-acetylmuramate => ADP + H+ + Phosphate + UDP-N-acetylmuramoyl-L-alanine  (cytosol)
   Genes: WP_007640777.1

91. UDP-N-acetylmuramoyl-L-alanyl-D-glutamate synthetase (UAMAGS), EC 6.3.2.9
   ATP + D-Glutamate + UDP-N-acetylmuramoyl-L-alanine => ADP + H+ + Phosphate + UDP-N-acetylmuramoyl-L-alanyl-D-glutamate  (cytosol)
   Genes: WP_007640771.1

92. UDP-N-acetylmuramoyl-L-alanyl-D-glutamyl-meso-2,6-diaminopimelate synthetase (UAAGDS), EC 6.3.2.13
   Meso-2,6-Diaminoheptanedioate + ATP + UDP-N-acetylmuramoyl-L-alanyl-D-glutamate => ADP + H+ + Phosphate + UDP-N-acetylmuramoyl-L-alanyl-D-gamma-glutamyl-meso-2,6-diaminopimelate  (cytosol)

93. UTP-glucose-1-phosphate uridylyltransferase (irreversible) (GALUi), EC 2.7.7.9
   D-Glucose 1-phosphate + H+ + UTP => Diphosphate + UDPglucose  (cytosol)
   Genes: WP_007634933.1

94. UDPglucose 6-dehydrogenase (UDPGD), EC 1.1.1.22
   H2O + 2 Nicotinamide adenine dinucleotide + UDPglucose => 3 H+ + 2 Nicotinamide adenine dinucleotide - reduced + UDP-D-glucuronate  (cytosol)
   Genes: WP_007634932.1

95. Glutamine-fructose-6-phosphate transaminase (GF6PTA), EC 2.6.1.16
   D-Fructose 6-phosphate + L-Glutamine => D-Glucosamine 6-phosphate + L-Glutamate  (cytosol)
   Genes: WP_007640490.1 or WP_007641034.1

96. Phosphoglucosamine mutase (PGAMT), EC 5.4.2.10
   D-Glucosamine 1-phosphate <=> D-Glucosamine 6-phosphate  (cytosol)
   Genes: WP_007635179.1

97. Mannose-1-phosphate guanylyltransferase (GDP) (MAN1PT2), EC 2.7.7.22
   GDP + H+ + D-Mannose 1-phosphate => GDP-D-mannose + Phosphate  (cytosol)
   Genes: WP_007635207.1

98. GDP-mannose mannosyl hydrolase (GDPMNH)
   GDP-D-mannose + H2O => GDP + H+ + D-Mannose  (cytosol)
   Genes: WP_007640279.1

99. Myo-inositol 1-phosphatase (MI1PP), EC 3.1.3.25
   H2O + 1D-myo-Inositol 1-phosphate => Myo-Inositol + Phosphate  (cytosol)
   Genes: WP_007641162.1

100. Phosphlipase A (phosphatidylethanolamine) (PLIPA2)
   H2O + 0.02 Phosphatidylethanolamine (ecoli) => H+ + 0.36 Hexadecanoate (n-C16:0) + 0.07 Hexadecenoate (n-C16:1) + 0.5 Octadecenoate (n-C18:1) + 0.02 Tetradecanoate (n-C14:0) + 0.05 Tetradecenoate (n-C14:1) + 0.02 Acyl-glycerophosphoethanolamine (E.coli)  (cytosol)

101. Lysophospholipase L (acyl-glycerophosphoethanolamine) (LPLIPA2)
   H2O + 0.02 Acyl-glycerophosphoethanolamine (E.coli) => Sn-Glycero-3-phosphoethanolamine + H+ + 0.36 Hexadecanoate (n-C16:0) + 0.07 Hexadecenoate (n-C16:1) + 0.5 Octadecenoate (n-C18:1) + 0.02 Tetradecanoate (n-C14:0) + 0.05 Tetradecenoate (n-C14:1)  (cytosol)

102. DTDP-4-dehydrorhamnose reductase (TDPDRR), EC 1.1.1.133
   DTDP-4-dehydro-6-deoxy-L-mannose + H+ + Nicotinamide adenine dinucleotide phosphate - reduced => DTDP-L-rhamnose + Nicotinamide adenine dinucleotide phosphate  (cytosol)
   Genes: WP_007634919.1

103. Undecaprenyl-diphosphatase (UDCPDP)
   H2O + Undecaprenyl diphosphate => H+ + Phosphate + Undecaprenyl phosphate  (cytosol)
   Genes: WP_007640260.1

104. Undecaprenyl-diphosphatase (periplasm) (UDCPDPex)
   H2O + Undecaprenyl diphosphate => H+ + Phosphate + Undecaprenyl phosphate  (extracellular space)
   Genes: WP_007640260.1